# KN538684.1_FG061 targets (part 4 of 4)

Organism: Oryza longistaminata
Source: PlantRegMap
Method: promoter scan with the factor's binding motif, no further support

Genes with the motif in their promoter, continued:
KN540306.1_FG002, KN540307.1_FG001, KN540307.1_FG004, KN540308.1_FG003, KN540314.1_FG002, KN540316.1_FG002, KN540318.1_FG003, KN540321.1_FG002, KN540322.1_FG001, KN540322.1_FG008, KN540324.1_FG002, KN540325.1_FG001, KN540327.1_FG001, KN540328.1_FG005, KN540329.1_FG001, KN540331.1_FG001, KN540331.1_FG002, KN540335.1_FG004, KN540335.1_FG005, KN540336.1_FG004, KN540337.1_FG002, KN540338.1_FG002, KN540338.1_FG003, KN540340.1_FG005, KN540340.1_FG008,
KN540342.1_FG002, KN540342.1_FG006, KN540342.1_FG007, KN540342.1_FG008, KN540343.1_FG004, KN540350.1_FG005, KN540351.1_FG002, KN540351.1_FG004, KN540352.1_FG001, KN540355.1_FG003, KN540356.1_FG002, KN540358.1_FG001, KN540358.1_FG004, KN540359.1_FG004, KN540359.1_FG005, KN540359.1_FG006, KN540360.1_FG001, KN540361.1_FG001, KN540364.1_FG001, KN540364.1_FG002, KN540364.1_FG003, KN540365.1_FG003, KN540366.1_FG001, KN540366.1_FG003, KN540370.1_FG001,
KN540374.1_FG003, KN540374.1_FG005, KN540375.1_FG003, KN540376.1_FG001, KN540377.1_FG003, KN540381.1_FG001, KN540381.1_FG002, KN540381.1_FG003, KN540382.1_FG003, KN540385.1_FG005, KN540386.1_FG004, KN540386.1_FG005, KN540387.1_FG002, KN540387.1_FG005, KN540389.1_FG001, KN540391.1_FG003, KN540394.1_FG004, KN540395.1_FG001, KN540395.1_FG002, KN540397.1_FG004, KN540400.1_FG002, KN540400.1_FG004, KN540402.1_FG001, KN540402.1_FG003, KN540406.1_FG003,
KN540408.1_FG003, KN540410.1_FG005, KN540410.1_FG006, KN540410.1_FG008, KN540411.1_FG005, KN540413.1_FG003, KN540414.1_FG004, KN540414.1_FG005, KN540417.1_FG001, KN540417.1_FG002, KN540417.1_FG004, KN540417.1_FG006, KN540418.1_FG002, KN540419.1_FG001, KN540419.1_FG005, KN540419.1_FG006, KN540420.1_FG004, KN540420.1_FG007, KN540422.1_FG004, KN540422.1_FG008, KN540424.1_FG001, KN540424.1_FG003, KN540424.1_FG005, KN540425.1_FG001, KN540425.1_FG003,
KN540426.1_FG002, KN540426.1_FG003, KN540426.1_FG004, KN540427.1_FG001, KN540429.1_FG001, KN540429.1_FG003, KN540429.1_FG004, KN540429.1_FG006, KN540432.1_FG002, KN540432.1_FG003, KN540434.1_FG002, KN540434.1_FG005, KN540435.1_FG006, KN540436.1_FG002, KN540437.1_FG004, KN540438.1_FG002, KN540440.1_FG001, KN540441.1_FG001, KN540442.1_FG003, KN540443.1_FG003, KN540443.1_FG005, KN540444.1_FG001, KN540444.1_FG002, KN540446.1_FG003, KN540446.1_FG004,
KN540447.1_FG002, KN540447.1_FG003, KN540448.1_FG003, KN540449.1_FG002, KN540449.1_FG006, KN540450.1_FG005, KN540450.1_FG007, KN540452.1_FG001, KN540452.1_FG003, KN540452.1_FG007, KN540452.1_FG008, KN540454.1_FG001, KN540454.1_FG002, KN540454.1_FG003, KN540455.1_FG003, KN540455.1_FG004, KN540455.1_FG005, KN540455.1_FG007, KN540457.1_FG001, KN540457.1_FG007, KN540458.1_FG003, KN540460.1_FG001, KN540460.1_FG003, KN540463.1_FG001, KN540464.1_FG002,
KN540464.1_FG004, KN540465.1_FG001, KN540465.1_FG002, KN540468.1_FG001, KN540469.1_FG002, KN540470.1_FG003, KN540473.1_FG001, KN540473.1_FG002, KN540473.1_FG004, KN540474.1_FG001, KN540474.1_FG002, KN540477.1_FG001, KN540477.1_FG003, KN540479.1_FG002, KN540479.1_FG004, KN540480.1_FG002, KN540482.1_FG002, KN540484.1_FG002, KN540484.1_FG004, KN540485.1_FG005, KN540486.1_FG001, KN540486.1_FG002, KN540488.1_FG006, KN540490.1_FG004, KN540492.1_FG002,
KN540494.1_FG001, KN540494.1_FG004, KN540494.1_FG006, KN540495.1_FG001, KN540496.1_FG003, KN540496.1_FG005, KN540497.1_FG001, KN540497.1_FG003, KN540497.1_FG005, KN540497.1_FG007, KN540500.1_FG002, KN540504.1_FG003, KN540507.1_FG005, KN540507.1_FG006, KN540510.1_FG001, KN540511.1_FG002, KN540512.1_FG001, KN540512.1_FG002, KN540513.1_FG002, KN540514.1_FG001, KN540514.1_FG002, KN540514.1_FG003, KN540515.1_FG003, KN540515.1_FG005, KN540516.1_FG001,
KN540516.1_FG006, KN540518.1_FG001, KN540518.1_FG004, KN540519.1_FG003, KN540520.1_FG001, KN540520.1_FG002, KN540520.1_FG004, KN540522.1_FG005, KN540524.1_FG004, KN540526.1_FG002, KN540526.1_FG004, KN540526.1_FG005, KN540526.1_FG006, KN540528.1_FG002, KN540528.1_FG004, KN540528.1_FG005, KN540529.1_FG004, KN540530.1_FG002, KN540531.1_FG001, KN540537.1_FG001, KN540539.1_FG002, KN540540.1_FG001, KN540541.1_FG006, KN540543.1_FG002, KN540545.1_FG002,
KN540545.1_FG003, KN540546.1_FG004, KN540551.1_FG001, KN540551.1_FG002, KN540551.1_FG003, KN540551.1_FG004, KN540551.1_FG006, KN540551.1_FG007, KN540554.1_FG002, KN540557.1_FG003, KN540558.1_FG001, KN540558.1_FG002, KN540558.1_FG004, KN540560.1_FG001, KN540560.1_FG003, KN540561.1_FG003, KN540561.1_FG004, KN540561.1_FG006, KN540563.1_FG007, KN540564.1_FG003, KN540565.1_FG004, KN540567.1_FG004, KN540568.1_FG002, KN540568.1_FG003, KN540569.1_FG002,
KN540572.1_FG002, KN540575.1_FG004, KN540576.1_FG002, KN540576.1_FG008, KN540577.1_FG005, KN540579.1_FG005, KN540579.1_FG007, KN540579.1_FG008, KN540582.1_FG002, KN540582.1_FG005, KN540582.1_FG006, KN540585.1_FG002, KN540586.1_FG001, KN540586.1_FG003, KN540587.1_FG005, KN540587.1_FG007, KN540588.1_FG005, KN540590.1_FG001, KN540591.1_FG001, KN540592.1_FG003, KN540594.1_FG001, KN540597.1_FG003, KN540597.1_FG006, KN540597.1_FG007, KN540599.1_FG002,
KN540600.1_FG001, KN540600.1_FG002, KN540601.1_FG001, KN540609.1_FG004, KN540611.1_FG004, KN540612.1_FG002, KN540613.1_FG001, KN540613.1_FG002, KN540613.1_FG003, KN540616.1_FG003, KN540619.1_FG004, KN540620.1_FG002, KN540620.1_FG004, KN540624.1_FG001, KN540624.1_FG002, KN540625.1_FG005, KN540625.1_FG006, KN540626.1_FG002, KN540626.1_FG004, KN540627.1_FG007, KN540628.1_FG004, KN540629.1_FG002, KN540630.1_FG001, KN540630.1_FG005, KN540631.1_FG001,
KN540632.1_FG002, KN540633.1_FG003, KN540633.1_FG005, KN540633.1_FG006, KN540634.1_FG001, KN540634.1_FG004, KN540636.1_FG004, KN540638.1_FG001, KN540641.1_FG002, KN540645.1_FG003, KN540646.1_FG004, KN540647.1_FG003, KN540648.1_FG004, KN540649.1_FG004, KN540650.1_FG002, KN540650.1_FG005, KN540651.1_FG002, KN540653.1_FG001, KN540653.1_FG003, KN540653.1_FG004, KN540655.1_FG002, KN540655.1_FG003, KN540655.1_FG004, KN540656.1_FG005, KN540657.1_FG002,
KN540660.1_FG002, KN540661.1_FG003, KN540661.1_FG004, KN540661.1_FG005, KN540661.1_FG006, KN540662.1_FG002, KN540664.1_FG003, KN540666.1_FG005, KN540666.1_FG006, KN540667.1_FG001, KN540667.1_FG004, KN540668.1_FG001, KN540669.1_FG004, KN540671.1_FG002, KN540678.1_FG001, KN540680.1_FG005, KN540682.1_FG005, KN540684.1_FG001, KN540686.1_FG003, KN540688.1_FG003, KN540690.1_FG001, KN540691.1_FG002, KN540691.1_FG003, KN540692.1_FG001, KN540694.1_FG003,
KN540694.1_FG007, KN540695.1_FG002, KN540695.1_FG005, KN540695.1_FG006, KN540700.1_FG001, KN540700.1_FG003, KN540703.1_FG004, KN540703.1_FG007, KN540705.1_FG001, KN540705.1_FG004, KN540706.1_FG003, KN540708.1_FG003, KN540709.1_FG001, KN540710.1_FG001, KN540710.1_FG003, KN540711.1_FG002, KN540711.1_FG003, KN540712.1_FG002, KN540712.1_FG004, KN540713.1_FG004, KN540713.1_FG005, KN540714.1_FG001, KN540714.1_FG006, KN540715.1_FG003, KN540720.1_FG004,
KN540722.1_FG002, KN540722.1_FG003, KN540722.1_FG005, KN540723.1_FG002, KN540724.1_FG002, KN540725.1_FG001, KN540725.1_FG006, KN540726.1_FG001, KN540727.1_FG001, KN540728.1_FG001, KN540728.1_FG002, KN540729.1_FG002, KN540731.1_FG001, KN540732.1_FG003, KN540732.1_FG004, KN540733.1_FG002, KN540733.1_FG003, KN540735.1_FG003, KN540742.1_FG002, KN540742.1_FG004, KN540744.1_FG003, KN540744.1_FG004, KN540745.1_FG001, KN540746.1_FG003, KN540746.1_FG005,
KN540746.1_FG006, KN540747.1_FG002, KN540749.1_FG002, KN540751.1_FG003, KN540751.1_FG004, KN540753.1_FG003, KN540755.1_FG002, KN540756.1_FG002, KN540758.1_FG001, KN540763.1_FG002, KN540763.1_FG003, KN540766.1_FG003, KN540766.1_FG004, KN540766.1_FG006, KN540767.1_FG001, KN540767.1_FG003, KN540769.1_FG001, KN540769.1_FG002, KN540771.1_FG002, KN540772.1_FG001, KN540773.1_FG004, KN540773.1_FG005, KN540774.1_FG003, KN540774.1_FG004, KN540774.1_FG005,
KN540775.1_FG002, KN540775.1_FG003, KN540776.1_FG003, KN540778.1_FG001, KN540779.1_FG003, KN540779.1_FG007, KN540780.1_FG001, KN540784.1_FG002, KN540785.1_FG002, KN540788.1_FG002, KN540790.1_FG003, KN540790.1_FG004, KN540790.1_FG006, KN540796.1_FG003, KN540797.1_FG003, KN540800.1_FG001, KN540800.1_FG002, KN540800.1_FG004, KN540801.1_FG002, KN540801.1_FG004, KN540802.1_FG002, KN540803.1_FG002, KN540804.1_FG004, KN540805.1_FG004, KN540806.1_FG002,
KN540806.1_FG006, KN540807.1_FG001, KN540808.1_FG001, KN540810.1_FG003, KN540812.1_FG001, KN540813.1_FG009, KN540816.1_FG001, KN540816.1_FG003, KN540817.1_FG003, KN540819.1_FG001, KN540821.1_FG003, KN540824.1_FG001, KN540824.1_FG002, KN540826.1_FG004, KN540829.1_FG003, KN540830.1_FG001, KN540831.1_FG002, KN540831.1_FG003, KN540832.1_FG002, KN540832.1_FG004, KN540833.1_FG001, KN540834.1_FG002, KN540835.1_FG001, KN540836.1_FG004, KN540837.1_FG001,
KN540838.1_FG001, KN540838.1_FG003, KN540839.1_FG002, KN540839.1_FG003, KN540841.1_FG001, KN540843.1_FG001, KN540846.1_FG004, KN540849.1_FG003, KN540850.1_FG003, KN540852.1_FG002, KN540854.1_FG001, KN540855.1_FG004, KN540857.1_FG003, KN540860.1_FG001, KN540861.1_FG001, KN540861.1_FG002, KN540862.1_FG002, KN540863.1_FG002, KN540864.1_FG001, KN540864.1_FG002, KN540864.1_FG009, KN540864.1_FG010, KN540865.1_FG001, KN540866.1_FG002, KN540867.1_FG003,
KN540867.1_FG005, KN540870.1_FG001, KN540870.1_FG002, KN540872.1_FG007, KN540875.1_FG003, KN540878.1_FG002, KN540881.1_FG002, KN540881.1_FG005, KN540886.1_FG001, KN540886.1_FG002, KN540886.1_FG005, KN540886.1_FG006, KN540886.1_FG007, KN540886.1_FG008, KN540889.1_FG001, KN540892.1_FG002, KN540892.1_FG004, KN540892.1_FG005, KN540893.1_FG002, KN540893.1_FG003, KN540894.1_FG001, KN540894.1_FG002, KN540894.1_FG003, KN540895.1_FG001, KN540895.1_FG003,
KN540895.1_FG004, KN540896.1_FG004, KN540897.1_FG003, KN540899.1_FG003, KN540899.1_FG004, KN540900.1_FG001, KN540901.1_FG001, KN540902.1_FG002, KN540909.1_FG003, KN540909.1_FG004, KN540909.1_FG007, KN540911.1_FG002, KN540911.1_FG004, KN540911.1_FG005, KN540915.1_FG005, KN540915.1_FG006, KN540916.1_FG001, KN540916.1_FG003, KN540918.1_FG002, KN540922.1_FG004, KN540923.1_FG001, KN540923.1_FG005, KN540925.1_FG001, KN540929.1_FG002, KN540929.1_FG004,
KN540931.1_FG002, KN540933.1_FG001, KN540933.1_FG002, KN540935.1_FG004, KN540936.1_FG001, KN540936.1_FG002, KN540936.1_FG003, KN540937.1_FG001, KN540937.1_FG004, KN540940.1_FG002, KN540940.1_FG005, KN540941.1_FG003, KN540942.1_FG003, KN540942.1_FG004, KN540944.1_FG002, KN540945.1_FG001, KN540946.1_FG001, KN540953.1_FG001, KN540953.1_FG002, KN540953.1_FG004, KN540960.1_FG001, KN540962.1_FG003, KN540963.1_FG002, KN540963.1_FG004, KN540969.1_FG002,
KN540970.1_FG001, KN540971.1_FG004, KN540974.1_FG003, KN540977.1_FG002, KN540978.1_FG003, KN540980.1_FG005, KN540981.1_FG002, KN540985.1_FG001, KN540986.1_FG001, KN540987.1_FG001, KN540987.1_FG003, KN540988.1_FG003, KN540990.1_FG002, KN540991.1_FG001, KN540993.1_FG003, KN540998.1_FG002, KN540998.1_FG003, KN541000.1_FG001, KN541000.1_FG002, KN541002.1_FG003, KN541005.1_FG003, KN541006.1_FG003, KN541007.1_FG001, KN541010.1_FG001, KN541013.1_FG003,
KN541016.1_FG004, KN541023.1_FG003, KN541025.1_FG004, KN541028.1_FG003, KN541029.1_FG002, KN541035.1_FG002, KN541035.1_FG003, KN541039.1_FG002, KN541042.1_FG001, KN541042.1_FG002, KN541043.1_FG001, KN541046.1_FG001, KN541047.1_FG002, KN541048.1_FG002, KN541049.1_FG001, KN541052.1_FG002, KN541057.1_FG003, KN541059.1_FG001, KN541061.1_FG001, KN541062.1_FG002, KN541064.1_FG004, KN541065.1_FG001, KN541066.1_FG003, KN541072.1_FG001, KN541073.1_FG001,
KN541080.1_FG001, KN541080.1_FG002, KN541083.1_FG003, KN541083.1_FG004, KN541086.1_FG003, KN541086.1_FG004, KN541088.1_FG004, KN541088.1_FG006, KN541093.1_FG001, KN541093.1_FG002, KN541101.1_FG001, KN541101.1_FG003, KN541105.1_FG001, KN541105.1_FG003, KN541105.1_FG004, KN541106.1_FG003, KN541106.1_FG004, KN541107.1_FG002, KN541107.1_FG003, KN541110.1_FG001, KN541110.1_FG003, KN541115.1_FG002, KN541117.1_FG002, KN541120.1_FG001, KN541120.1_FG003,
KN541121.1_FG001, KN541121.1_FG002, KN541126.1_FG001, KN541134.1_FG001, KN541134.1_FG003, KN541135.1_FG001, KN541135.1_FG002, KN541135.1_FG003, KN541135.1_FG004, KN541139.1_FG001, KN541142.1_FG002, KN541143.1_FG003, KN541146.1_FG001, KN541146.1_FG002, KN541146.1_FG003, KN541148.1_FG001, KN541148.1_FG005, KN541149.1_FG003, KN541149.1_FG004, KN541149.1_FG005, KN541150.1_FG002, KN541151.1_FG001, KN541151.1_FG004, KN541155.1_FG005, KN541156.1_FG001,
KN541158.1_FG001, KN541160.1_FG005, KN541160.1_FG007, KN541161.1_FG002, KN541164.1_FG004, KN541166.1_FG003, KN541168.1_FG002, KN541169.1_FG001, KN541169.1_FG002, KN541169.1_FG003, KN541169.1_FG006, KN541170.1_FG001, KN541170.1_FG002, KN541170.1_FG003, KN541170.1_FG005, KN541174.1_FG003, KN541177.1_FG001, KN541180.1_FG001, KN541182.1_FG003, KN541183.1_FG001, KN541184.1_FG001, KN541185.1_FG001, KN541185.1_FG004, KN541185.1_FG005, KN541188.1_FG001,
KN541188.1_FG003, KN541190.1_FG002, KN541190.1_FG004, KN541193.1_FG003, KN541196.1_FG001, KN541197.1_FG002, KN541197.1_FG003, KN541199.1_FG001, KN541202.1_FG002, KN541204.1_FG002, KN541205.1_FG001, KN541206.1_FG002, KN541208.1_FG001, KN541209.1_FG006, KN541209.1_FG007, KN541210.1_FG005, KN541211.1_FG001, KN541211.1_FG003, KN541215.1_FG001, KN541218.1_FG002, KN541219.1_FG004, KN541223.1_FG002, KN541227.1_FG001, KN541231.1_FG001, KN541234.1_FG002,
KN541242.1_FG002, KN541243.1_FG001, KN541243.1_FG003, KN541246.1_FG002, KN541250.1_FG001, KN541251.1_FG004, KN541252.1_FG002, KN541257.1_FG003, KN541261.1_FG001, KN541262.1_FG001, KN541262.1_FG003, KN541262.1_FG004, KN541263.1_FG002, KN541265.1_FG002, KN541268.1_FG001, KN541271.1_FG002, KN541271.1_FG003, KN541272.1_FG003, KN541281.1_FG001, KN541281.1_FG005, KN541282.1_FG002, KN541287.1_FG003, KN541290.1_FG001, KN541292.1_FG003, KN541293.1_FG001,
KN541293.1_FG003, KN541294.1_FG004, KN541295.1_FG001, KN541296.1_FG001, KN541296.1_FG002, KN541296.1_FG003, KN541300.1_FG002, KN541300.1_FG005, KN541304.1_FG004, KN541305.1_FG001, KN541306.1_FG003, KN541311.1_FG001, KN541313.1_FG001, KN541313.1_FG002, KN541322.1_FG001, KN541326.1_FG003, KN541328.1_FG002, KN541337.1_FG001, KN541339.1_FG002, KN541339.1_FG003, KN541340.1_FG001, KN541348.1_FG001, KN541348.1_FG003, KN541353.1_FG004, KN541354.1_FG002,
KN541355.1_FG001, KN541355.1_FG003, KN541357.1_FG001, KN541360.1_FG001, KN541360.1_FG003, KN541360.1_FG004, KN541364.1_FG001, KN541368.1_FG002, KN541372.1_FG004, KN541375.1_FG001, KN541375.1_FG002, KN541375.1_FG003, KN541377.1_FG001, KN541378.1_FG001, KN541387.1_FG003, KN541387.1_FG004, KN541389.1_FG001, KN541389.1_FG002, KN541395.1_FG002, KN541397.1_FG002, KN541397.1_FG003, KN541401.1_FG001, KN541401.1_FG002, KN541401.1_FG003, KN541406.1_FG001,
KN541409.1_FG001, KN541411.1_FG004, KN541412.1_FG003, KN541413.1_FG001, KN541413.1_FG003, KN541415.1_FG001, KN541416.1_FG003, KN541417.1_FG002, KN541420.1_FG002, KN541420.1_FG003, KN541422.1_FG002, KN541422.1_FG004, KN541428.1_FG001, KN541429.1_FG001, KN541430.1_FG001, KN541442.1_FG003, KN541449.1_FG001, KN541450.1_FG002, KN541453.1_FG002, KN541456.1_FG001, KN541459.1_FG001, KN541460.1_FG002, KN541465.1_FG002, KN541470.1_FG002, KN541470.1_FG003,
KN541471.1_FG002, KN541477.1_FG001, KN541477.1_FG002, KN541479.1_FG002, KN541480.1_FG003, KN541481.1_FG003, KN541482.1_FG001, KN541483.1_FG002, KN541484.1_FG001, KN541488.1_FG001, KN541489.1_FG002, KN541489.1_FG004, KN541490.1_FG002, KN541493.1_FG001, KN541493.1_FG002, KN541503.1_FG002, KN541503.1_FG004, KN541511.1_FG004, KN541515.1_FG001, KN541515.1_FG002, KN541515.1_FG003, KN541518.1_FG004, KN541521.1_FG001, KN541522.1_FG002, KN541522.1_FG003,
KN541524.1_FG005, KN541530.1_FG001, KN541532.1_FG004, KN541538.1_FG001, KN541541.1_FG001, KN541545.1_FG001, KN541548.1_FG001, KN541549.1_FG003, KN541549.1_FG005, KN541550.1_FG001, KN541554.1_FG001, KN541555.1_FG002, KN541556.1_FG001, KN541557.1_FG001, KN541558.1_FG002, KN541558.1_FG004, KN541559.1_FG004, KN541560.1_FG001, KN541560.1_FG004, KN541566.1_FG003, KN541567.1_FG001, KN541569.1_FG002, KN541569.1_FG004, KN541570.1_FG001, KN541574.1_FG002,
KN541584.1_FG001, KN541585.1_FG003, KN541586.1_FG001, KN541587.1_FG002, KN541589.1_FG001, KN541591.1_FG002, KN541596.1_FG005, KN541598.1_FG003, KN541599.1_FG002, KN541599.1_FG003, KN541602.1_FG004, KN541603.1_FG002, KN541604.1_FG005, KN541609.1_FG001, KN541610.1_FG002, KN541612.1_FG002, KN541612.1_FG003, KN541613.1_FG004, KN541617.1_FG001, KN541619.1_FG002, KN541622.1_FG002, KN541622.1_FG004, KN541622.1_FG005, KN541623.1_FG001, KN541623.1_FG003,
KN541625.1_FG001, KN541626.1_FG001, KN541627.1_FG003, KN541629.1_FG005, KN541631.1_FG003, KN541633.1_FG001, KN541634.1_FG003, KN541635.1_FG001, KN541638.1_FG001, KN541642.1_FG001, KN541642.1_FG002, KN541645.1_FG001, KN541645.1_FG002, KN541648.1_FG003, KN541649.1_FG001, KN541653.1_FG001, KN541653.1_FG002, KN541654.1_FG001, KN541663.1_FG001, KN541663.1_FG002, KN541665.1_FG002, KN541665.1_FG003, KN541670.1_FG002, KN541671.1_FG002, KN541681.1_FG003,
KN541682.1_FG003, KN541682.1_FG004, KN541683.1_FG001, KN541683.1_FG002, KN541690.1_FG003, KN541692.1_FG001, KN541692.1_FG003, KN541692.1_FG004, KN541693.1_FG001, KN541696.1_FG001, KN541696.1_FG003, KN541697.1_FG001, KN541699.1_FG001, KN541699.1_FG005, KN541700.1_FG001, KN541702.1_FG003, KN541702.1_FG004, KN541704.1_FG003, KN541705.1_FG002, KN541710.1_FG002, KN541714.1_FG001, KN541715.1_FG002, KN541716.1_FG002, KN541720.1_FG001, KN541722.1_FG002,
KN541730.1_FG001, KN541731.1_FG001, KN541731.1_FG003, KN541731.1_FG004, KN541732.1_FG001, KN541732.1_FG004, KN541732.1_FG005, KN541734.1_FG001, KN541738.1_FG002, KN541739.1_FG002, KN541740.1_FG001, KN541741.1_FG001, KN541743.1_FG003, KN541744.1_FG002, KN541744.1_FG005, KN541748.1_FG003, KN541750.1_FG001, KN541750.1_FG002, KN541751.1_FG001, KN541751.1_FG004, KN541751.1_FG005, KN541757.1_FG001, KN541757.1_FG002, KN541760.1_FG002, KN541761.1_FG001,
KN541762.1_FG001, KN541770.1_FG001, KN541771.1_FG002, KN541771.1_FG003, KN541772.1_FG003, KN541773.1_FG001, KN541778.1_FG002, KN541782.1_FG001, KN541783.1_FG002, KN541784.1_FG001, KN541785.1_FG002, KN541791.1_FG002, KN541793.1_FG002, KN541794.1_FG001, KN541795.1_FG001, KN541797.1_FG001, KN541799.1_FG003, KN541799.1_FG004, KN541800.1_FG001, KN541801.1_FG001, KN541803.1_FG001, KN541804.1_FG002, KN541804.1_FG006, KN541807.1_FG001, KN541808.1_FG001,
KN541810.1_FG002, KN541813.1_FG001, KN541814.1_FG001, KN541817.1_FG001, KN541818.1_FG001, KN541821.1_FG001, KN541832.1_FG001, KN541833.1_FG001, KN541836.1_FG001, KN541840.1_FG003, KN541840.1_FG005, KN541841.1_FG001, KN541841.1_FG002, KN541843.1_FG001, KN541844.1_FG001, KN541844.1_FG002, KN541846.1_FG001, KN541846.1_FG002, KN541848.1_FG003, KN541848.1_FG004, KN541854.1_FG001, KN541858.1_FG002, KN541859.1_FG001, KN541863.1_FG003, KN541864.1_FG001,
KN541864.1_FG002, KN541870.1_FG001, KN541873.1_FG001, KN541874.1_FG001, KN541881.1_FG001, KN541886.1_FG003, KN541891.1_FG003, KN541895.1_FG002, KN541895.1_FG003, KN541901.1_FG002, KN541907.1_FG001, KN541909.1_FG001, KN541909.1_FG002, KN541910.1_FG004, KN541916.1_FG001, KN541918.1_FG001, KN541918.1_FG002, KN541920.1_FG001, KN541924.1_FG001, KN541924.1_FG002, KN541929.1_FG001, KN541938.1_FG002, KN541941.1_FG001, KN541942.1_FG004, KN541947.1_FG001,
KN541950.1_FG001, KN541950.1_FG003, KN541952.1_FG003, KN541960.1_FG003, KN541962.1_FG001, KN541962.1_FG004, KN541963.1_FG001, KN541964.1_FG001, KN541964.1_FG002, KN541970.1_FG001, KN541970.1_FG002, KN541971.1_FG001, KN541978.1_FG001, KN541979.1_FG001, KN541980.1_FG001, KN541982.1_FG001, KN541982.1_FG002, KN541982.1_FG004, KN541989.1_FG001, KN541991.1_FG001, KN541993.1_FG001, KN541994.1_FG002, KN541996.1_FG001, KN541998.1_FG002, KN542000.1_FG001,
KN542000.1_FG002, KN542009.1_FG002, KN542009.1_FG003, KN542011.1_FG002, KN542014.1_FG001, KN542015.1_FG002, KN542019.1_FG001, KN542020.1_FG001, KN542023.1_FG001, KN542026.1_FG001, KN542027.1_FG004, KN542034.1_FG003, KN542042.1_FG001, KN542048.1_FG001, KN542054.1_FG001, KN542062.1_FG001, KN542064.1_FG001, KN542066.1_FG001, KN542066.1_FG005, KN542067.1_FG002, KN542068.1_FG003, KN542072.1_FG001, KN542077.1_FG002, KN542077.1_FG003, KN542081.1_FG001,
KN542082.1_FG001, KN542084.1_FG002, KN542090.1_FG002, KN542094.1_FG002, KN542096.1_FG001, KN542102.1_FG001, KN542105.1_FG001, KN542107.1_FG001, KN542108.1_FG001, KN542109.1_FG001, KN542112.1_FG003, KN542124.1_FG001, KN542126.1_FG001, KN542128.1_FG001, KN542129.1_FG001, KN542132.1_FG001, KN542134.1_FG002, KN542135.1_FG001, KN542135.1_FG003, KN542140.1_FG002, KN542143.1_FG001, KN542143.1_FG003, KN542144.1_FG001, KN542145.1_FG001, KN542146.1_FG001,
KN542149.1_FG003, KN542151.1_FG002, KN542152.1_FG002, KN542153.1_FG002, KN542153.1_FG003, KN542157.1_FG001, KN542162.1_FG002, KN542166.1_FG002, KN542169.1_FG001, KN542169.1_FG002, KN542170.1_FG003, KN542171.1_FG001, KN542175.1_FG001, KN542178.1_FG002, KN542182.1_FG002, KN542182.1_FG003, KN542183.1_FG001, KN542184.1_FG002, KN542185.1_FG002, KN542186.1_FG001, KN542190.1_FG003, KN542191.1_FG001, KN542194.1_FG001, KN542195.1_FG001, KN542195.1_FG003,
KN542198.1_FG001, KN542202.1_FG001, KN542206.1_FG001, KN542211.1_FG001, KN542216.1_FG002, KN542217.1_FG001, KN542222.1_FG003, KN542229.1_FG001, KN542229.1_FG002, KN542230.1_FG001, KN542234.1_FG001, KN542236.1_FG001, KN542242.1_FG001, KN542256.1_FG002, KN542258.1_FG001, KN542260.1_FG003, KN542263.1_FG001, KN542274.1_FG001, KN542279.1_FG001, KN542285.1_FG002, KN542290.1_FG001, KN542290.1_FG002, KN542294.1_FG002, KN542296.1_FG001, KN542303.1_FG001,
KN542306.1_FG001, KN542307.1_FG001, KN542309.1_FG003, KN542310.1_FG002, KN542320.1_FG002, KN542321.1_FG002, KN542321.1_FG003, KN542327.1_FG001, KN542329.1_FG001, KN542341.1_FG002, KN542341.1_FG003, KN542342.1_FG001, KN542345.1_FG002, KN542346.1_FG001, KN542347.1_FG001, KN542351.1_FG001, KN542354.1_FG001, KN542356.1_FG002, KN542356.1_FG003, KN542359.1_FG002, KN542360.1_FG001, KN542363.1_FG001, KN542369.1_FG001, KN542370.1_FG001, KN542375.1_FG001,
KN542375.1_FG004, KN542376.1_FG001, KN542384.1_FG002, KN542391.1_FG001, KN542401.1_FG001, KN542402.1_FG001, KN542402.1_FG002, KN542405.1_FG002, KN542405.1_FG003, KN542412.1_FG002, KN542414.1_FG001, KN542419.1_FG004, KN542421.1_FG002, KN542422.1_FG001, KN542429.1_FG003, KN542436.1_FG003, KN542438.1_FG003, KN542442.1_FG002, KN542445.1_FG001, KN542455.1_FG002, KN542455.1_FG003, KN542455.1_FG004, KN542457.1_FG002, KN542467.1_FG001, KN542480.1_FG002,
KN542492.1_FG001, KN542494.1_FG001, KN542500.1_FG001, KN542504.1_FG001, KN542504.1_FG004, KN542507.1_FG002, KN542513.1_FG001, KN542513.1_FG002, KN542516.1_FG001, KN542519.1_FG001, KN542524.1_FG001, KN542525.1_FG003, KN542525.1_FG004, KN542535.1_FG001, KN542536.1_FG001, KN542538.1_FG001, KN542556.1_FG003, KN542562.1_FG002, KN542564.1_FG002, KN542566.1_FG001, KN542567.1_FG001, KN542582.1_FG002, KN542586.1_FG001, KN542586.1_FG002, KN542588.1_FG001,
KN542592.1_FG001, KN542599.1_FG001, KN542604.1_FG001, KN542618.1_FG003, KN542623.1_FG001, KN542635.1_FG001, KN542651.1_FG001, KN542657.1_FG002, KN542665.1_FG003, KN542670.1_FG001, KN542674.1_FG001, KN542679.1_FG001, KN542693.1_FG001, KN542716.1_FG001, KN542721.1_FG001, KN542722.1_FG001, KN542723.1_FG001, KN542725.1_FG001, KN542733.1_FG001, KN542739.1_FG001, KN542742.1_FG001, KN542744.1_FG001, KN542745.1_FG001, KN542745.1_FG002, KN542747.1_FG001,
KN542756.1_FG002, KN542760.1_FG001, KN542763.1_FG001, KN542768.1_FG001, KN542768.1_FG002, KN542780.1_FG003, KN542789.1_FG001, KN542790.1_FG001, KN542792.1_FG001, KN542793.1_FG001, KN542794.1_FG002, KN542800.1_FG001, KN542803.1_FG001, KN542803.1_FG002, KN542808.1_FG001, KN542829.1_FG002, KN542851.1_FG001, KN542858.1_FG001, KN542872.1_FG001, KN542877.1_FG001, KN542890.1_FG001, KN542900.1_FG001, KN542906.1_FG001, KN542909.1_FG001, KN542909.1_FG002,
KN542917.1_FG001, KN542919.1_FG001, KN542921.1_FG003, KN542922.1_FG002, KN542925.1_FG001, KN542926.1_FG001, KN542933.1_FG001, KN542936.1_FG001, KN542938.1_FG001, KN542939.1_FG002, KN542942.1_FG001, KN542944.1_FG001, KN542946.1_FG001, KN542954.1_FG001, KN542956.1_FG001, KN542964.1_FG001, KN542966.1_FG001, KN542967.1_FG001, KN542976.1_FG002, KN542978.1_FG002, KN542980.1_FG001, KN542981.1_FG001, KN542989.1_FG001, KN542994.1_FG001, KN543004.1_FG002,
KN543006.1_FG001, KN543011.1_FG001, KN543016.1_FG002, KN543024.1_FG001, KN543039.1_FG001, KN543039.1_FG002, KN543048.1_FG001, KN543049.1_FG001, KN543050.1_FG002, KN543051.1_FG001, KN543059.1_FG001, KN543062.1_FG001, KN543063.1_FG001, KN543094.1_FG001, KN543096.1_FG001, KN543106.1_FG002, KN543111.1_FG002, KN543119.1_FG001, KN543121.1_FG001, KN543130.1_FG002, KN543134.1_FG001, KN543157.1_FG001, KN543160.1_FG001, KN543163.1_FG001, KN543167.1_FG001,
KN543167.1_FG002, KN543173.1_FG002, KN543184.1_FG001, KN543185.1_FG001, KN543190.1_FG001, KN543192.1_FG001, KN543192.1_FG002, KN543221.1_FG002, KN543239.1_FG001, KN543241.1_FG001, KN543256.1_FG001, KN543260.1_FG001, KN543272.1_FG001, KN543272.1_FG002, KN543273.1_FG001, KN543275.1_FG001, KN543281.1_FG001, KN543285.1_FG001, KN543288.1_FG001, KN543290.1_FG001, KN543297.1_FG001, KN543305.1_FG001, KN543307.1_FG001, KN543318.1_FG001, KN543322.1_FG001,
KN543323.1_FG001, KN543327.1_FG001, KN543328.1_FG001, KN543329.1_FG001, KN543335.1_FG001, KN543338.1_FG001, KN543338.1_FG002, KN543342.1_FG001, KN543343.1_FG001, KN543352.1_FG002, KN543362.1_FG001, KN543363.1_FG001, KN543370.1_FG001, KN543371.1_FG001, KN543372.1_FG003, KN543376.1_FG001, KN543380.1_FG001, KN543388.1_FG001, KN543390.1_FG002, KN543393.1_FG001, KN543399.1_FG001, KN543401.1_FG001, KN543407.1_FG001, KN543409.1_FG002, KN543413.1_FG003,
KN543415.1_FG001, KN543423.1_FG001, KN543431.1_FG001, KN543432.1_FG001, KN543433.1_FG002, KN543439.1_FG001, KN543445.1_FG001, KN543445.1_FG002, KN543448.1_FG001, KN543456.1_FG001, KN543465.1_FG002, KN543484.1_FG002, KN543485.1_FG001, KN543486.1_FG001, KN543488.1_FG001, KN543493.1_FG001, KN543503.1_FG001, KN543504.1_FG001, KN543504.1_FG002, KN543516.1_FG001, KN543518.1_FG001, KN543518.1_FG002, KN543518.1_FG003, KN543524.1_FG001, KN543526.1_FG001,
KN543531.1_FG001, KN543555.1_FG001, KN543562.1_FG001, KN543572.1_FG001, KN543586.1_FG001, KN543606.1_FG001, KN543607.1_FG001, KN543610.1_FG001, KN543622.1_FG001, KN543628.1_FG001, KN543633.1_FG001, KN543645.1_FG001, KN543646.1_FG001, KN543646.1_FG002, KN543650.1_FG001, KN543656.1_FG001, KN543659.1_FG001, KN543665.1_FG001, KN543668.1_FG001, KN543724.1_FG002, KN543731.1_FG001, KN543736.1_FG001, KN543762.1_FG001, KN543781.1_FG002, KN543783.1_FG001,
KN543800.1_FG001, KN543804.1_FG002, KN543814.1_FG001, KN543822.1_FG001, KN543846.1_FG001, KN543850.1_FG001, KN543855.1_FG001, KN543868.1_FG001, KN543875.1_FG001, KN543879.1_FG001, KN543884.1_FG001, KN543896.1_FG001, KN543897.1_FG001, KN543899.1_FG001, KN543909.1_FG001, KN543928.1_FG001, KN543954.1_FG001, KN543961.1_FG001, KN544004.1_FG001, KN544006.1_FG001, KN544007.1_FG001, KN544012.1_FG001, KN544047.1_FG001, KN544065.1_FG001, KN544096.1_FG002,
KN544157.1_FG001, KN544203.1_FG001, KN544212.1_FG001, KN544231.1_FG001, KN544239.1_FG001, KN544284.1_FG001, KN544308.1_FG001, KN544349.1_FG001, KN544352.1_FG001, KN544365.1_FG001, KN544370.1_FG001, KN544372.1_FG001, KN544377.1_FG001, KN544394.1_FG001, KN544446.1_FG001, KN544454.1_FG001, KN544479.1_FG001, KN544489.1_FG001, KN544490.1_FG001, KN544500.1_FG001, KN544500.1_FG002, KN544507.1_FG001, KN544550.1_FG001, KN544569.1_FG001, KN544591.1_FG001,
KN544593.1_FG001, KN544635.1_FG001, KN544636.1_FG001, KN544646.1_FG001, KN544681.1_FG001, KN544691.1_FG001, KN544717.1_FG001, KN544726.1_FG001, KN544732.1_FG001, KN544764.1_FG001, KN544803.1_FG001, KN544841.1_FG001, KN544852.1_FG001, KN544889.1_FG001, KN544998.1_FG001, KN545026.1_FG001, KN545029.1_FG001, KN545049.1_FG001, KN545072.1_FG001, KN545075.1_FG001, KN545106.1_FG001, KN545132.1_FG001, KN545137.1_FG001, KN545141.1_FG001, KN545225.1_FG001,
KN545274.1_FG001, KN545301.1_FG001, KN545307.1_FG001, KN545337.1_FG001, KN545390.1_FG001, KN545475.1_FG001, KN545488.1_FG001, KN545591.1_FG001, KN545627.1_FG001, KN545628.1_FG001, KN545640.1_FG001, KN545651.1_FG001, KN545658.1_FG001, KN545686.1_FG001, KN545752.1_FG001, KN545765.1_FG001, KN545784.1_FG001, KN545850.1_FG001, KN545935.1_FG001, KN546027.1_FG001, KN546037.1_FG001, KN546038.1_FG001, KN546087.1_FG001, KN546120.1_FG001, KN546241.1_FG001,
KN546281.1_FG001, KN546301.1_FG001, KN546334.1_FG001, KN546438.1_FG001, KN546552.1_FG001, KN546574.1_FG001, KN546584.1_FG001, KN546781.1_FG001, KN546827.1_FG001, KN546853.1_FG001, KN547010.1_FG001, KN547018.1_FG001, KN547035.1_FG001, KN547114.1_FG001, KN547220.1_FG001, KN547589.1_FG001, KN547631.1_FG001, KN547763.1_FG001, KN547851.1_FG001, KN548303.1_FG001, KN548387.1_FG001, KN548550.1_FG001, KN549041.1_FG001
